NDUFA4: predicted functional interactions
Reactome functional interaction network. Organism: Homo sapiens.

- NDUFA4 has a predicted functional interaction (classifier score) with ATP5F1A (0.91), ATP5F1B (0.91), ATP5F1C (0.91), ATP5F1E (0.91), ATP5ME (0.91), ATP5MF (0.92), ATP5MG (0.92), ATP5PB (0.91), ATP5PD (0.91), ATP5PO (0.92), CYC1 (0.95), LETM1 (0.89), NDUFA10 (0.95), NDUFA12 (0.97), NDUFA2 (0.91), NDUFA5 (0.94), NDUFA6 (0.98), NDUFA7 (0.94), NDUFA8 (0.96), NDUFA9 (0.97), NDUFB1 (0.92), NDUFB10 (0.96), NDUFB3 (0.93), NDUFB4 (0.92), NDUFB7 (0.94), NDUFB8 (0.91), NDUFB9 (0.97), NDUFC2 (0.96), NDUFS1 (0.95), NDUFS2 (0.95), NDUFS3 (0.96), NDUFS4 (0.96), NDUFS5 (0.96), NDUFS6 (0.96), NDUFS7 (0.94), NDUFS8 (0.90), NDUFV1 (0.96), NDUFV2 (0.96), NNT (0.91), SLC25A22 (0.89), SLC25A3 (0.91), SLC25A4 (0.94), SLC25A5 (0.89), UQCR10 (0.92), UQCR11 (0.93), UQCRB (0.93), UQCRC1 (0.96), UQCRC2 (0.96), UQCRFS1 (0.98), UQCRQ (0.96).